Menaquinone biosynthesis in Staphylothermus marinus F1

Class: Quinol/quinone metabolism. Proteins placed by automatic annotation (unreviewed entries).

Other members. Genes: Smar_0800 (A3DMP1)
